Pathway: Valine, leucine and isoleucine degradation - Pseudomonas thivervalensis
KEGG pathway pthv00280
Organism: Pseudomonas thivervalensis (Prokaryotes > Bacteria > other Gammaproteobacteria > Pseudomonas)
Genes are placed on KEGG's reference pathway by orthology. The organism may not use every step.
Only part of this genome's gene assignments is listed here.
Class: Metabolism > Amino acid metabolism

## Reactions
  L-Leucine <=> 4-Methyl-2-oxopentanoate. L-Leucine + 2-Oxoglutarate <=> 4-Methyl-2-oxopentanoate + L-Glutamate (R01090, EC 2.6.1.42). Catalysed by branched-chain amino acid aminotransferase: CE140_02040.
  Enzyme N6-(dihydrolipoyl)lysine => Enzyme N6-(lipoyl)lysine. Enzyme N6-(dihydrolipoyl)lysine + NAD+ <=> Enzyme N6-(lipoyl)lysine + NADH + H+ (R07618, EC 1.8.1.4). Catalysed by dihydrolipoyl dehydrogenase: lpdA (CE140_02045), lpdA (CE140_20005), lpdA (CE140_28310).
  2-Methylbut-2-enoyl-CoA => (2S,3S)-3-Hydroxy-2-methylbutanoyl-CoA. (2S,3S)-3-Hydroxy-2-methylbutanoyl-CoA <=> 2-Methylbut-2-enoyl-CoA + H2O (R04204, EC 4.2.1.17). Catalysed by 3-hydroxyacyl-CoA dehydrogenase / enoyl-CoA hydratase / 3-hydroxybutyryl-CoA epimerase: CE140_19290; 3-hydroxyacyl-CoA dehydrogenase / enoyl-CoA hydratase / 3-hydroxybutyryl-CoA epimerase / enoyl-CoA isomerase: fadB (CE140_10565).
  (2S,3S)-3-Hydroxy-2-methylbutanoyl-CoA <=> 2-Methylacetoacetyl-CoA. (2S,3S)-3-Hydroxy-2-methylbutanoyl-CoA + NAD+ <=> 2-Methylacetoacetyl-CoA + NADH + H+ (R04203, EC 1.1.1.35). Catalysed by 3-hydroxyacyl-CoA dehydrogenase / enoyl-CoA hydratase / 3-hydroxybutyryl-CoA epimerase: CE140_19290; 3-hydroxyacyl-CoA dehydrogenase / enoyl-CoA hydratase / 3-hydroxybutyryl-CoA epimerase / enoyl-CoA isomerase: fadB.
  2-Methylacetoacetyl-CoA => Propanoyl-CoA + Acetyl-CoA. Propanoyl-CoA + Acetyl-CoA <=> CoA + 2-Methylacetoacetyl-CoA (R00927, EC 2.3.1.16). Catalysed by acetyl-CoA acyltransferase: fadA (CE140_10560), CE140_11710.
  Acetyl-CoA <=> Acetoacetyl-CoA. 2 Acetyl-CoA <=> CoA + Acetoacetyl-CoA (R00238, EC 2.3.1.16, 2.3.1.9). Catalysed by acetyl-CoA C-acetyltransferase: CE140_16260; acetyl-CoA acyltransferase: fadA, CE140_11710.
  2-Methylprop-2-enoyl-CoA => (S)-3-Hydroxyisobutyryl-CoA. 2-Methylprop-2-enoyl-CoA + H2O <=> (S)-3-Hydroxyisobutyryl-CoA (R04224, EC 4.2.1.17). Catalysed by 3-hydroxyacyl-CoA dehydrogenase / enoyl-CoA hydratase / 3-hydroxybutyryl-CoA epimerase: CE140_19290; 3-hydroxyacyl-CoA dehydrogenase / enoyl-CoA hydratase / 3-hydroxybutyryl-CoA epimerase / enoyl-CoA isomerase: fadB.
  (S)-3-Hydroxyisobutyrate <=> (S)-Methylmalonate semialdehyde. (S)-3-Hydroxyisobutyrate + NAD+ <=> (S)-Methylmalonate semialdehyde + NADH + H+ (R05066, EC 1.1.1.31). Catalysed by 3-hydroxyisobutyrate dehydrogenase: mmsB (CE140_16060).
  (S)-Methylmalonate semialdehyde => Methylmalonate. (S)-Methylmalonate semialdehyde + NAD+ + H2O <=> Methylmalonate + NADH + H+ (R03869, EC 1.2.1.3). Catalysed by aldehyde dehydrogenase (NAD+): CE140_07305.
  3-Methylcrotonyl-CoA <=> 3-Hydroxyisovaleryl-CoA. 3-Hydroxyisovaleryl-CoA <=> 3-Methylcrotonyl-CoA + H2O (R04137, EC 4.2.1.17). Catalysed by 3-hydroxyacyl-CoA dehydrogenase / enoyl-CoA hydratase / 3-hydroxybutyryl-CoA epimerase: CE140_19290; 3-hydroxyacyl-CoA dehydrogenase / enoyl-CoA hydratase / 3-hydroxybutyryl-CoA epimerase / enoyl-CoA isomerase: fadB.
  L-Valine <=> 3-Methyl-2-oxobutanoic acid. L-Valine + 2-Oxoglutarate <=> 3-Methyl-2-oxobutanoic acid + L-Glutamate (R01214, EC 2.6.1.42). Catalysed by branched-chain amino acid aminotransferase: CE140_02040.
  2-Methyl-3-oxopropanoate => Propanoyl-CoA. 2-Methyl-3-oxopropanoate + CoA + NAD+ <=> Propanoyl-CoA + CO2 + NADH + H+ (R00922, EC 1.2.1.27). Catalysed by malonate-semialdehyde dehydrogenase (acetylating) / methylmalonate-semialdehyde dehydrogenase: mmsA (CE140_02225), mmsA (CE140_16065), mmsA (CE140_16115).
  L-Isoleucine <=> (S)-3-Methyl-2-oxopentanoic acid. L-Isoleucine + 2-Oxoglutarate <=> (S)-3-Methyl-2-oxopentanoic acid + L-Glutamate (R02199, EC 2.6.1.42). Catalysed by branched-chain amino acid aminotransferase: CE140_02040.
  L-3-Aminoisobutanoate <=> (S)-Methylmalonate semialdehyde. L-3-Aminoisobutanoate + 2-Oxoglutarate <=> (S)-Methylmalonate semialdehyde + L-Glutamate (R04188, EC 2.6.1.22). Catalysed by 4-aminobutyrate aminotransferase / (S)-3-amino-2-methylpropionate transaminase / 5-aminovalerate transaminase: gabT (CE140_05065).

## Modules complete in this genome
  Leucine degradation, leucine => acetoacetate + acetyl-CoA (M00036)
